Organism: Oryza officinalis

Inferred computationally, by protein orthology, from the curated rice pathway; names of forms and residue numbers follow that pathway's proteins.

Steps (the source gives no order; links and order are inferred where one step's product is used by another):

Step 1: Activation of CDK-activating kinase
Equation: Homologues of CAK + Homologues of CycH-1 => CAK:CycH-1
Takes place in: nucleoplasm
Where:
  Homologues of CAK = any of OfLcomp23900_c0_seq4, OfLcomp23900_c0_seq3, OfLcomp23900_c0_seq1, OfLcomp23900_c0_seq2
  Homologues of CycH-1 = any of OfLcomp6555_c0_seq2, OfLcomp6555_c0_seq1
  CAK:CycH-1 = complex of Homologues of CAK, Homologues of CycH-1
Next: step 3

Step 2: Formation of partially active CDKA:CycD complex
Equation: Homologues of CDKA-1 + CycD => CDKA:CycD
Takes place in: nucleoplasm
Where:
  Homologues of CDKA-1 = any of OfLcomp20892_c1_seq5, OfLcomp20892_c1_seq3, OfLcomp20892_c1_seq9, OfLcomp23900_c0_seq5, OfLcomp20892_c1_seq4, OfLcomp20892_c1_seq10
  CycD = any of OfLcomp27742_c0_seq2, Homologues of CycD4-1
  Homologues of CycD4-1 = any of OfLcomp50471_c0_seq1, OfLcomp30328_c0_seq1
  CDKA:CycD = complex of Homologues of CDKA-1, CycD
Next: step 3, step 4

Step 3: Formation of active Phospho-CDKA:CycD complex
Equation: CDKA:CycD + ATP => Phospho-CDKA:CycD + ADP
Takes place in: nucleoplasm
Enzyme or catalyst: CAK:CycH-1, cyclin-dependent protein serine/threonine kinase activity (EC 2.7.11.22)
Where:
  Phospho-CDKA:CycD = complex of CycD, Homologues of Phospho-CDKA-1
  Homologues of Phospho-CDKA-1 = any of phospho-OfLcomp20892_c1_seq5, phospho-OfLcomp20892_c1_seq3, phospho-OfLcomp20892_c1_seq9, phospho-OfLcomp23900_c0_seq5, phospho-OfLcomp20892_c1_seq4, phospho-OfLcomp20892_c1_seq10
  phospho-OfLcomp20892_c1_seq5: with phosphorylated residue
  phospho-OfLcomp20892_c1_seq3: with phosphorylated residue
  phospho-OfLcomp20892_c1_seq9: with phosphorylated residue
  phospho-OfLcomp23900_c0_seq5: with phosphorylated residue
  phospho-OfLcomp20892_c1_seq4: with phosphorylated residue
  phospho-OfLcomp20892_c1_seq10: with phosphorylated residue

Step 4: Inactivation of CDKA:CycD complex by binding of CDK inhibitors
Equation: KRP + CDKA:CycD => CDKA:CycD:KRP
Takes place in: nucleoplasm
Where:
  KRP = any of OfLcomp6003_c0_seq1, Homologues of KRP4, OfLcomp20515_c0_seq2
  Homologues of KRP4 = any of OfLcomp15670_c0_seq1, OfLcomp33525_c0_seq1
  CDKA:CycD:KRP = complex of KRP, CDKA:CycD

Participating genes (19): OfLcomp15670_c0_seq1, OfLcomp20515_c0_seq2, OfLcomp20892_c1_seq10, OfLcomp20892_c1_seq3, OfLcomp20892_c1_seq4, OfLcomp20892_c1_seq5, OfLcomp20892_c1_seq9, OfLcomp23900_c0_seq1, OfLcomp23900_c0_seq2, OfLcomp23900_c0_seq3, OfLcomp23900_c0_seq4, OfLcomp23900_c0_seq5, OfLcomp27742_c0_seq2, OfLcomp30328_c0_seq1, OfLcomp33525_c0_seq1, OfLcomp50471_c0_seq1, OfLcomp6003_c0_seq1, OfLcomp6555_c0_seq1, OfLcomp6555_c0_seq2

Pathway: G1 phase
Plant Reactome R-OOF-9640760

Part of: Mitosis